# Base excision repair - Emiliania huxleyi
KEGG pathway ehx03410
Organism: Emiliania huxleyi (Eukaryotes > Protists > other Eukaryota > Haptophyta)
Projected from a reference pathway through KEGG orthologs, so not all of it need apply to this organism.
Class: Genetic Information Processing > Replication and repair

## Genes
EMIHUDRAFT_234897: N-glycosylase/DNA lyase [K03660; EC 3.2.2.-, 4.2.99.18]
EMIHUDRAFT_255048: hypothetical protein [K03660; EC 3.2.2.-, 4.2.99.18]
EMIHUDRAFT_99001: N-glycosylase/DNA lyase [K03660; EC 3.2.2.-, 4.2.99.18]
EMIHUDRAFT_222688: endonuclease III [K10773; EC 3.2.2.-, 4.2.99.18]
EMIHUDRAFT_230217: hypothetical protein [K10773; EC 3.2.2.-, 4.2.99.18]
EMIHUDRAFT_245184: endonuclease III [K10773; EC 3.2.2.-, 4.2.99.18]
EMIHUDRAFT_465522: putative endonuclease III [K10773; EC 3.2.2.-, 4.2.99.18]
EMIHUDRAFT_466941: putative endonuclease III [K10773; EC 3.2.2.-, 4.2.99.18]
EMIHUDRAFT_50013: hypothetical protein [K10773; EC 3.2.2.-, 4.2.99.18]
EMIHUDRAFT_59129: hypothetical protein [K10773; EC 3.2.2.-, 4.2.99.18]
EMIHUDRAFT_77534: putative endonuclease III [K10773; EC 3.2.2.-, 4.2.99.18]
EMIHUDRAFT_226938: DNA-deoxyinosine glycosylase [K03648; EC 3.2.2.27]
EMIHUDRAFT_70516: A/G-specific adenine DNA glycosylase, mutY [K03575; EC 3.2.2.31]
EMIHUDRAFT_75031: hypothetical protein [K03575; EC 3.2.2.31]
EMIHUDRAFT_210641: hypothetical protein [K10801; EC 3.2.2.-]
EMIHUDRAFT_249471: hypothetical protein [K10801; EC 3.2.2.-]
EMIHUDRAFT_214364: hypothetical protein [K10771; EC 3.1.11.2]
EMIHUDRAFT_216212: hypothetical protein [K10771; EC 3.1.11.2]
EMIHUDRAFT_99628: hypothetical protein [K10771; EC 3.1.11.2]
EMIHUDRAFT_420765: hypothetical protein [K08073; EC 3.1.3.32, 2.7.1.78]
EMIHUDRAFT_425331: hypothetical protein [K08073; EC 3.1.3.32, 2.7.1.78]
EMIHUDRAFT_225583: hypothetical protein [K10862; EC 3.1.4.-]
EMIHUDRAFT_241529: hypothetical protein [K10862; EC 3.1.4.-]
EMIHUDRAFT_125483: hypothetical protein [K02330; EC 2.7.7.7, 4.2.99.-]
EMIHUDRAFT_201154: hypothetical protein [K02330; EC 2.7.7.7, 4.2.99.-]
EMIHUDRAFT_214242: hypothetical protein [K03512; EC 2.7.7.7, 4.2.99.-]
EMIHUDRAFT_237588: hypothetical protein [K03512; EC 2.7.7.7, 4.2.99.-]
EMIHUDRAFT_462832: hypothetical protein [K24070; EC 2.4.2.30]
EMIHUDRAFT_41396: hypothetical protein [K28005; EC 2.4.2.30]
EMIHUDRAFT_424881: hypothetical protein [K10863; EC 3.6.1.70, 3.6.1.71, 3.6.1.72]
EMIHUDRAFT_434812: aprataxin [K10863; EC 3.6.1.70, 3.6.1.71, 3.6.1.72]
POLD1-2 (EMIHUDRAFT_558105): putative DNA polymerase POLD1 [K02327; EC 2.7.7.7]
POLD1-1 (EMIHUDRAFT_558173): putative DNA polymerase POLD1 [K02327; EC 2.7.7.7]
POLD2 (EMIHUDRAFT_99551): DNA polymeras-like protein subunit POLD2 [K02328]
EMIHUDRAFT_365884: hypothetical protein [K03505]
EMIHUDRAFT_367790: hypothetical protein [K03505]
POLE1 (EMIHUDRAFT_106805): DNA polymerase epsilon catalytic subunit A/1 [K02324; EC 2.7.7.7]
POLE3 (EMIHUDRAFT_237274): DNA polymerase epsilon catalytic subunit 3 [K02326; EC 2.7.7.7]
EMIHUDRAFT_254911: hypothetical protein [K02326; EC 2.7.7.7]
EMIHUDRAFT_456826: hypothetical protein [K04802]
RFC1 (EMIHUDRAFT_558179): putative clamp loader replication factor C subunit 1 [K10754]
EMIHUDRAFT_424080: hypothetical protein [K10755]
EMIHUDRAFT_439101: hypothetical protein [K10755]
RFC2 (EMIHUDRAFT_558121): putative replication factor C subunit 2 [K10755]
EMIHUDRAFT_445045: hypothetical protein [K10756]
RFC5 (EMIHUDRAFT_558132): putative replication factor C subunit 5 [K10756]
RFC3 (EMIHUDRAFT_558177): putative clamp loading subunit replication factor C, 3 [K10756]
EMIHUDRAFT_101628: hypothetical protein [K04799; EC 3.1.-.-]
Fpg1-1 (EMIHUDRAFT_450608): putative formamidopyrimidine-DNA glycosylase [K10563; EC 3.2.2.23, 4.2.99.18]
Fpg1-2 (EMIHUDRAFT_454338): putative formamidopyrimidine-DNA glycosylase [K10563; EC 3.2.2.23, 4.2.99.18]
Fpg2-1 (EMIHUDRAFT_508419): putative formamidopyrimidine-DNA glycosylase [K10563; EC 3.2.2.23, 4.2.99.18]
Fpg2-2 (EMIHUDRAFT_508420): putative formamidopyrimidine-DNA glycosylase [K10563; EC 3.2.2.23, 4.2.99.18]
EMIHUDRAFT_371630: hypothetical protein [K01247; EC 3.2.2.21]
EMIHUDRAFT_435595: hypothetical protein [K01247; EC 3.2.2.21]
EMIHUDRAFT_208668: hypothetical protein [K02335; EC 2.7.7.7]
